Glycerophospholipid metabolism - Veillonella orientalis
KEGG pathway vor00564
Organism: Veillonella orientalis (Prokaryotes > Bacteria > other Bacillota > Veillonella)
The steps and any description are KEGG's general ones. This genome's genes are matched to them by orthology.
Class: Metabolism > Lipid metabolism

[Phosphatidylethanolamine (PE) biosynthesis, PA => PS => PE (module M00093, complete in this genome)]
(1) Phosphatidate => CDP-diacylglycerol. CTP + Phosphatidate <=> Diphosphate + CDP-diacylglycerol (R01799, EC 2.7.7.41). Catalysed by phosphatidate cytidylyltransferase: cdsA (VEIS_06110).
(2) CDP-diacylglycerol => Phosphatidylserine. CDP-diacylglycerol + L-Serine <=> CMP + Phosphatidylserine (R01800, EC 2.7.8.8). Catalysed by CDP-diacylglycerol---serine O-phosphatidyltransferase: pssA (VEIS_07990).
(3) Phosphatidylserine => Phosphatidylethanolamine. Phosphatidylserine <=> Phosphatidylethanolamine + CO2 (R02055, EC 4.1.1.65). Catalysed by phosphatidylserine decarboxylase: psd (VEIS_08000).

[Further reactions]
- sn-Glycerol 3-phosphate <=> Glycerone phosphate. sn-Glycerol 3-phosphate + NAD+ <=> Glycerone phosphate + NADH + H+ (R00842, EC 1.1.1.94). Catalysed by glycerol-3-phosphate dehydrogenase (NAD(P)+): gpsA1 (VEIS_05830).
- 1-Acyl-sn-glycerol 3-phosphate => Phosphatidate. Phosphatidate + CoA <=> 1-Acyl-sn-glycerol 3-phosphate + Acyl-CoA (R02241, EC 2.3.1.51). Catalysed by 1-acyl-sn-glycerol-3-phosphate acyltransferase: VEIS_05790.
- sn-Glycerol 3-phosphate <=> Glycerone phosphate. sn-Glycerol 3-phosphate + NADP+ <=> Glycerone phosphate + NADPH + H+ (R00844, EC 1.1.1.94). Catalysed by glycerol-3-phosphate dehydrogenase (NAD(P)+): gpsA1.
- sn-Glycerol 3-phosphate => 1-Acyl-sn-glycerol 3-phosphate. Acyl phosphate + sn-Glycerol 3-phosphate <=> 1-Acyl-sn-glycerol 3-phosphate + Orthophosphate (R12241, EC 2.3.1.275). Catalysed by acyl phosphate:glycerol-3-phosphate acyltransferase: plsY2 (VEIS_05820).

[Modules complete in this genome]
- Phosphatidylethanolamine (PE) biosynthesis, PA => PS => PE (M00093)
